IMP biosynthesis via salvage pathway in Streptomyces himastatinicus ATCC 53653

Class: Purine metabolism. Proteins placed by automatic annotation (unreviewed entries).

Sub-pathway: IMP from hypoxanthine
Step 1 of 1: hypoxanthine phosphoribosyltransferase (EC 2.4.2.8). Genes: SSOG_04777 (D9WBV7)
  IMP + diphosphate = hypoxanthine + 5-phospho-alpha-D-ribose 1-diphosphate [RHEA:17973]
  GMP + diphosphate = guanine + 5-phospho-alpha-D-ribose 1-diphosphate [RHEA:25424]
